# RGL1 targets

Organism: Arabidopsis thaliana
Source: PlantRegMap

Targets from ChIP-seq or literature (1):
ZFP8

Transcription factor gene: AT1G66350
